L-cysteine biosynthesis in Hydrogenovibrio crunogenus

Class: Amino-acid biosynthesis. Proteins placed by automatic annotation (unreviewed entries).

Sub-pathway: L-cysteine from L-serine
Step 2 of 2: cysteine synthase (EC 2.5.1.47). Genes: cysM (GHNINEIG_01387, A0A4P7P0M0)
  O-acetyl-L-serine + hydrogen sulfide = L-cysteine + acetate [RHEA:14829]
